Entner-Doudoroff pathway in Vitreoscilla filiformis ATCC 15551

Genome GCF_002222655.1 (Betaproteobacteria); 1 of 1 orthologous groups present.

- Eda, 2-keto-3-deoxy-6-phosphogluconate aldolase (COG0800; EC 4.1.2.14): VITFI_RS02075 (WP_089415599.1, 208 aa)
